RNA biosynthesis > DNA-dependent RNA polymerase (Pol) complexes > Pol III catalytic components > subunit 1
Populus trichocarpa, MapMan bin assignment (PLAZA 5.0)

Identifier: 15.1.3.1
Parent bin: RNA biosynthesis > DNA-dependent RNA polymerase (Pol) complexes > Pol III catalytic components

Genes assigned to this bin (1):
- LOC7467656 (DNA-directed RNA polymerase III subunit 1)
